MapMan bin: RNA biosynthesis > RNA polymerase II-dependent transcription > transcription co-activation > MEDIATOR complex > other components > component MED25
Species: Lonicera japonica
Database: MapMan bin assignment (PLAZA 5.0)
Identifier: 15.3.4.4.5.1
Parent bin: RNA biosynthesis > RNA polymerase II-dependent transcription > transcription co-activation > MEDIATOR complex > other components

Genes assigned to this bin (2):
- Lj6A762T42
- Lj6C764G13
